Acetoin degradation in Paenibacillus aquistagni

Class: Ketone degradation. Proteins placed by automatic annotation (unreviewed entries).

Other members. Genes: SAMN06295960_0472 (A0A1X7IHT5)
